Organism: Tarenaya hassleriana
Source: MapMan bin assignment (PLAZA 5.0)

Genes assigned to this bin (1):
- THA.LOC104823022

MapMan bin: Multi-process regulation > Rop-GTPase regulatory system > RopGEF guanine nucleotide exchange factor activities > exchange factor (DHR2)
Identifier: 27.4.3.2
Parent bin: Multi-process regulation > Rop-GTPase regulatory system > RopGEF guanine nucleotide exchange factor activities
